Pentose phosphate pathway in Peteryoungia desertarenae ADMK78

Genome GCF_005860795.2 (Alphaproteobacteria); 7 of 8 orthologous groups present.

- Zwf, Glucose-6-phosphate dehydrogenase (COG0364; EC 1.1.1.49): FE840_RS07535 (WP_138285459.1, 490 aa)
- Pgl, 6-phosphogluconolactonase (COG0363; EC 3.1.1.31): FE840_RS07530 (WP_138285460.1, 232 aa)
- Gnd, 6-phosphogluconate dehydrogenase (COG0362; EC 1.1.1.44): FE840_RS14140 (WP_138286137.1, 473 aa)
- Rpe, Ribulose-5-phosphate 3-epimerase (COG0036; EC 5.1.3.1): FE840_RS14555 (WP_138286216.1, 225 aa)
- RpiA, Ribose 5-phosphate isomerase A (COG0120; EC 5.3.1.6): FE840_RS14930 (WP_138286283.1, 233 aa)
- TktA, Transketolase (COG0021; EC 2.2.1.1): FE840_RS17415 (WP_138287885.1, 660 aa)
- TalB, Transaldolase (COG0176; EC 2.2.1.2): FE840_RS01600 (WP_138288432.1, 318 aa)
Not found in this genome: RpiB (COG0698)
